Vitamin B6 metabolism in Rothia dentocariosa M567
Subsystem of AGORA2 Rothia dentocariosa M567, a genome-scale metabolic model of Rothia dentocariosa M567, version 2.01. It holds 9 reactions and 9 genes.

1. 4-Hydroxy-L-threonine synthase, EC 4.2.3.1
   Water + O-Phospho-4-hydroxy-L-threonine → 4-Hydroxy-L-threonine + hydrogenphosphate  (cytosol)
   Genes: HMPREF0734_RS00445 or WP_004004423.1

2. Erythrose 4-phosphate dehydrogenase, EC 1.2.1.72
   D-Erythrose 4-phosphate + Water + Nicotinamide adenine dinucleotide ⇌ 4-Phospho-D-erythronate + 2 proton + Nicotinamide adenine dinucleotide - reduced  (cytosol)
   Genes: 563032.4.251.peg

3. Erythronate 4-phosphate (4per) dehydrogenase, EC 1.1.1.290
   4-Phospho-D-erythronate + Nicotinamide adenine dinucleotide ⇌ proton + Nicotinamide adenine dinucleotide - reduced + 2-Oxo-3-hydroxy-4-phosphobutanoate  (cytosol)
   Genes: 563032.4.2110_4.peg

4. Pyridoxine biosynthesis glutamine amidotransferase, EC 2.4.2.-
   Glyceraldehyde 3-phosphate + L-glutamine + D-ribulose 5-phosphate(2-) → L-glutamate + 3 Water + proton + hydrogenphosphate + Pyridoxal 5-phosphate  (cytosol)
   Genes: HMPREF0734_RS10160 or HMPREF0734_RS10165

5. Pyridoxamine Kinase, EC 2.7.1.35
   ATP + Pyridoxamine → ADP + proton + Pyridoxamine 5-phosphate  (cytosol)
   Genes: WP_004004424.1 or HMPREF0734_RS00450

6. Pyridoxamine 5-Phosphate Oxidase, EC 1.4.3.5
   Water + O2 + Pyridoxamine 5-phosphate → Hydrogen peroxide + Ammonium + Pyridoxal 5-phosphate  (cytosol)
   Genes: WP_004005453.1

7. Pyridoxal Kinase, EC 2.7.1.35
   ATP + Pyridoxal → ADP + proton + Pyridoxal 5-phosphate  (cytosol)
   Genes: WP_004004424.1 or HMPREF0734_RS00450

8. Pyridoxine Kinase, EC 2.7.1.35
   ATP + Pyridoxine → ADP + proton + Pyridoxine 5-phosphate  (cytosol)
   Genes: WP_004004424.1 or HMPREF0734_RS00450

9. pyridoxine 5-phosphate oxidase (anaerboic, EC 1.4.3.5
   Nicotinamide adenine dinucleotide + Pyridoxine 5-phosphate → proton + Nicotinamide adenine dinucleotide - reduced + Pyridoxal 5-phosphate  (cytosol)